AMP biosynthesis via de novo pathway in Amazona aestiva

Class: Purine metabolism. Proteins placed by automatic annotation (unreviewed entries).

Sub-pathway: AMP from IMP
Step 1 of 2: adenylosuccinate synthase (EC 6.3.4.4). Genes: AAES_93626 (A0A0Q3MCP1), ADSSL1 (AAES_23301, A0A0Q3X051)
  IMP + L-aspartate + GTP = N(6)-(1,2-dicarboxyethyl)-AMP + GDP + phosphate + 2 H(+) [RHEA:15753]
Step 2 of 2: adenylosuccinate lyase (EC 4.3.2.2). Genes: AAES_111480 (A0A0Q3R0G8)
  (2S)-2-[5-amino-1-(5-phospho-beta-D-ribosyl)imidazole-4-carboxamido]succinate = 5-amino-1-(5-phospho-beta-D-ribosyl)imidazole-4-carboxamide + fumarate [RHEA:23920]
  N(6)-(1,2-dicarboxyethyl)-AMP = fumarate + AMP [RHEA:16853]
